Motor proteins - Bombyx mori (domestic silkworm)
KEGG pathway bmor04814
Organism: Bombyx mori (domestic silkworm) (Eukaryotes > Animals > Insects > Lepidoptera)
The steps and any description are KEGG's general ones. This genome's genes are matched to them by orthology.
Class: Cellular Processes > Cell motility

Genes
- Dhc64C (101742268): dynein heavy chain, cytoplasmic isoform X1 [K10413]
- btv (101738046): cytoplasmic dynein 2 heavy chain 1 isoform X1 [K10414]
- sw (101741734): cytoplasmic dynein 1 intermediate chain isoform X21 [K10415]
- Dlic (101737161): cytoplasmic dynein 1 light intermediate chain 2 [K10416]
- 101741206: cytoplasmic dynein 2 light intermediate chain 1 isoform X1 [K10417]
- 101742895: dynein light chain 2, cytoplasmic [K10418]
- 101736322: uncharacterized protein LOC101736322 [K10419]
- 100862762: dynein light chain roadblock-type 2 [K10419]
- 101742280: dynein light chain roadblock-type 2 [K10419]
- Dlc90F (100101194): dynein molecular motor protein light chain 1 [K10420]
- 101740980: dynein light chain Tctex-type 1 [K10420]
- Dhc36C (101739511): dynein heavy chain 7, axonemal isoform X1 [K10408]
- Dhc16F (101743697): dynein heavy chain 6, axonemal isoform X1 [K10408]
- 101742915: dynein beta chain, ciliary isoform X1 [K10408]
- Dhc98D (101747012): dynein heavy chain 10, axonemal [K10408]
- Dhc1 (101738460): dynein heavy chain 5, axonemal [K10408]
- kl-3 (101738267): dynein heavy chain 8, axonemal isoform X1 [K10408]
- Dnah3 (101744900): dynein heavy chain 3, axonemal [K10408]
- kl-2 (101737362): dynein heavy chain 2, axonemal isoform X1 [K10408]
- Dhc93AB (101743793): dynein beta chain, ciliary [K10408]
- Dhc62B (101745889): dynein heavy chain 12, axonemal [K10408]
- 110385420: dynein heavy chain 1, axonemal-like isoform X1 [K10408]
- 101745308: dynein intermediate chain 2, ciliary isoform X1 [K10409]
- 101747175: dynein intermediate chain 3, ciliary [K11143]
- 101744620: dynein intermediate chain 3, ciliary [K11143]
- 101743082: dynein intermediate chain 3, ciliary [K11143]
- 101745977: dynein intermediate chain 3, ciliary isoform X1 [K11143]
- 101736462: dynein intermediate chain 3, ciliary [K11143]
- mmm (101736106): dynein intermediate chain 3, axonemal [K24722]
- 101736727: dynein intermediate chain 4, axonemal [K24723]
- Dnali1 (101746305): putative inner dynein arm light chain, axonemal [K10410]
- 101743484: dynein light chain 1, axonemal [K10411]
- 101746993: dynein light chain 1, axonemal [K10411]
- 101738776: dynein light chain 4, axonemal [K10412]
- DCTN1-p150 (101737198): dynactin subunit 1 isoform X1 [K04648]
- DCTN2-p50 (101735731): dynactin subunit 2 [K10424]
- DCTN4-p62 (101740885): dynactin subunit 4 [K10426]
- DCTN5-p25 (692805): dynactin 4 protein [K10427]
- DCTN6-p27 (101741513): dynactin subunit 6 [K10428]
- Arp1 (732868): ARP1 actin-related protein 1-like protein A [K16575]
- Arp10 (101736933): actin-related protein 10 [K16576]
- cpa (101738938): F-actin-capping protein subunit alpha [K10364]
- cpb (732972): F-actin capping protein beta subunit [K10365]
- 101738291: bicaudal D-related protein homolog [K16756]
- hook (101736491): protein hook [K16536]
- 101745769: tubulin alpha chain [K07374]
- 101745545: tubulin alpha-1 chain [K07374]
- Tua2 (692429): alpha-tubulin [K07374]
- Tua1 (692428): tubulin alpha chain [K07374]
- Tua3 (692430): alpha-tubulin [K07374]
- 101736514: tubulin beta chain [K07375]
- Tub1 (692431): beta-tubulin [K07375]
- 101744447: tubulin beta chain [K07375]
- 101739769: tubulin beta chain isoform X1 [K07375]
- 101744975: tubulin beta chain [K07375]
- Tub3 (692432): beta-tubulin [K07375]
- Tub2 (692511): beta-tubulin [K07375]
- 693049: tubulin beta chain [K07375]
- 100101153: beta-tubulin [K07375]
- Tub4 (692512): beta-tubulin [K07375]
- gammaTub37C (101739639): tubulin gamma-1 chain [K10389]
- Khc (100144600): kinesin heavy chain [K10396; EC 5.6.1.3]
- Klc (101742454): kinesin light chain isoform X6 [K10407]
- Klp64D (101744080): kinesin-like protein KIF3A isoform X1 [K10394]
- 101744927: kinesin-like protein Klp68D isoform X1 [K20196]
- Kap3 (101741495): kinesin-associated protein 3 isoform X2 [K25388]
- 101742157: kinesin-like protein unc-104 isoform X1 [K10392]
- 101735908: alpha-protein kinase 1 [K17914]
- Khc-73 (101743647): kinesin-like protein KIF13B isoform X1 [K17914]
- Klp98A (101739780): kinesin-like protein Klp98A [K17916]
- Klp3A (101737562): chromosome-associated kinesin KIF4 isoform X3 [K10395]
- Klp31E (101743085): kinesin-like protein KIF21B isoform X3 [K24185]
- Klp61F (692748): kinesin-like protein KLP2 [K10398]
- 101745733: kinesin-like protein KIF20B [K10402]
- pav (101740834): kinesin-like protein KIF23 [K17387]
- 101743227: kinesin-related protein 4 isoform X2 [K11498]
- 101746241: kinesin-like protein KIF18A isoform X1 [K10401]
- Kif19A (101736272): kinesin-like protein KIF19 isoform X1 [K26157]
- 101744455: kinesin-like protein CG14535 isoform X1 [K10404]
- 101742874: kinesin-like protein KIF12 isoform X1 [K10399]
- Klp10A (100144601): kinesin-like protein a [K10393]
- Ncd (100145908): kinesin-like protein Ncd [K10405; EC 5.6.1.4]
- Myo31DF (101741996): unconventional myosin ID isoform X1 [K10356]
- Myo61F (101736752): unconventional myosin IC isoform X1 [K10356]
- 110385267: unconventional myosin-Ia [K10356]
- 101739468: myosin-IIIb isoform X5 [K08834; EC 2.7.11.1]
- ninaC (101740895): neither inactivation nor afterpotential protein C [K08834; EC 2.7.11.1]
- didum (101736113): unconventional myosin-Va isoform X1 [K10357]
- jar (110386857): myosin heavy chain 95F isoform X1 [K10358]
- ck (101738943): myosin-VIIa [K10359]
- 101739883: myosin-VIIa isoform X1 [K10359]
- 101742699: unconventional myosin-IXa isoform X4 [K10360]
- Myo10A (101746355): unconventional myosin-XV [K10361]
- Mhcl (101745193): unconventional myosin-XVIIIa isoform X1 [K10362]
- Mhc (100188972): myosin heavy chain, muscle isoform X1 [K17751]
- zip (101736643): myosin heavy chain, non-muscle isoform X1 [K10352]
- Mlc-c (733135): nonmuscle myosin essential light chain [K12751]
- 101741062: myosin regulatory light chain, smooth muscle isoform X2 [K12757]
- sqh (692955): myosin light polypeptide 9 isoform A [K12757]
- A4 (100145916): actin, cytoplasmic A4 [K05692]
- A3 (100145915): actin, cytoplasmic A3 [K05692]
- TpnT (692913): troponin T [K12046]
- wupA (692734): troponin I [K12044]
- Tm2 (732984): tropomyosin-1 [K10373]
- Tm1 (100101174): tropomyosin-2 isoform 1 [K10373]
